Glycogen biosynthesis in Pseudarthrobacter siccitolerans

Class: Glycan biosynthesis. Proteins placed by automatic annotation (unreviewed entries).

Member: glucose-1-phosphate adenylyltransferase (EC 2.7.7.27). Genes: glgC (ARTSIC4J27_2307, A0A024H3J9)
  alpha-D-glucose 1-phosphate + ATP + H(+) = ADP-alpha-D-glucose + diphosphate [RHEA:12120]
Other members. Genes: glgB (ARTSIC4J27_3423, A0A024H630)
